Organism: Cucumis sativus
Source: MapMan bin assignment (MapMan store resource 536)

Genes assigned to this bin (1):
- csav3_3g042400

MapMan bin: Nucleotide metabolism > deoxynucleotides > catabolism > deoxyguanidine triphosphatase (VEN4)
Identifier: 6.3.3.3
Parent bin: Nucleotide metabolism > deoxynucleotides > catabolism
